Gluconeogenesis in Nitrosomonas supralitoralis

Class: Carbohydrate biosynthesis. Proteins placed by automatic annotation (unreviewed entries).

Member: pyruvate, water dikinase (EC 2.7.9.2). Genes: C7H79_12510 (A0A2P7NT56)
  pyruvate + ATP + H2O = phosphoenolpyruvate + AMP + phosphate + 2 H(+) [RHEA:11364]
Member: glucose-6-phosphate isomerase (EC 5.3.1.9). Genes: pgi (C7H79_01690, A0A2P7NZA6)
  alpha-D-glucose 6-phosphate = beta-D-fructose 6-phosphate [RHEA:11816]
Member: triose-phosphate isomerase (EC 5.3.1.1). Genes: tpiA (C7H79_11840, A0A2P7NTK9)
  D-glyceraldehyde 3-phosphate = dihydroxyacetone phosphate [RHEA:18585]
